MapMan bin: DNA damage response > photoreactivation > class II photolyase (PHR1)
Species: Chlamydomonas reinhardtii
Database: MapMan bin assignment (PLAZA 5.0)
Identifier: 14.9.2
Parent bin: DNA damage response > photoreactivation

Genes assigned to this bin (2):
- CHLRE_12g533000v5 (uncharacterized protein)
- CHLRE_02g118000v5 (uncharacterized protein)
